# Folate biosynthesis - Citrobacter werkmanii
KEGG pathway cwe00790
Organism: Citrobacter werkmanii (Prokaryotes > Bacteria > Enterobacteria > Citrobacter)
Derived from the reference map by orthology, which does not show that the pathway is active here.
Class: Metabolism > Metabolism of cofactors and vitamins

Tetrahydrofolate biosynthesis, GTP => THF (module M00126, complete in this genome):
(1) GTP => Formamidopyrimidine nucleoside triphosphate. GTP + H2O <=> Formamidopyrimidine nucleoside triphosphate (R00428, EC 3.5.4.16). Catalysed by GTP cyclohydrolase IA: CO701_07120.
(2) Formamidopyrimidine nucleoside triphosphate => 2,5-Diaminopyrimidine nucleoside triphosphate. Formamidopyrimidine nucleoside triphosphate + H2O <=> 2,5-Diaminopyrimidine nucleoside triphosphate + Formate (R05046, EC 3.5.4.16). Catalysed by GTP cyclohydrolase IA: CO701_07120.
(3) 2,5-Diaminopyrimidine nucleoside triphosphate <=> 2,5-Diamino-6-(5'-triphosphoryl-3',4'-trihydroxy-2'-oxopentyl)-amino-4-oxopyrimidine (R05048, EC 3.5.4.16). Catalysed by GTP cyclohydrolase IA: CO701_07120.
(4) 2,5-Diamino-6-(5'-triphosphoryl-3',4'-trihydroxy-2'-oxopentyl)-amino-4-oxopyrimidine => 7,8-Dihydroneopterin 3'-triphosphate. 7,8-Dihydroneopterin 3'-triphosphate + H2O <=> 2,5-Diamino-6-(5'-triphosphoryl-3',4'-trihydroxy-2'-oxopentyl)-amino-4-oxopyrimidine (R04639, EC 3.5.4.16). Catalysed by GTP cyclohydrolase IA: CO701_07120.
(5) 7,8-Dihydroneopterin 3'-triphosphate => Dihydroneopterin phosphate. 7,8-Dihydroneopterin 3'-triphosphate + H2O <=> Dihydroneopterin phosphate + Diphosphate (R04638, EC 3.6.1.67). Catalysed by dihydroneopterin triphosphate diphosphatase: CO701_12740.
(6) Dihydroneopterin phosphate => 7,8-Dihydroneopterin. Reaction R04621. No gene is listed for this step.
Alternative to steps 5-6: 7,8-Dihydroneopterin 3'-triphosphate => 7,8-Dihydroneopterin. 7,8-Dihydroneopterin 3'-triphosphate + 3 H2O <=> 7,8-Dihydroneopterin + 3 Orthophosphate (R04620, EC 3.1.3.1). Catalysed by alkaline phosphatase: CO701_16830.
(7) 7,8-Dihydroneopterin => 6-(Hydroxymethyl)-7,8-dihydropterin. 7,8-Dihydroneopterin <=> Glycolaldehyde + 6-(Hydroxymethyl)-7,8-dihydropterin (R03504, EC 4.1.2.25). Catalysed by 7,8-dihydroneopterin aldolase/epimerase/oxygenase: folB (CO701_01230).
(8) 6-(Hydroxymethyl)-7,8-dihydropterin => 6-Hydroxymethyl-7,8-dihydropterin diphosphate. ATP + 6-(Hydroxymethyl)-7,8-dihydropterin <=> AMP + 6-Hydroxymethyl-7,8-dihydropterin diphosphate (R03503, EC 2.7.6.3). Catalysed by 2-amino-4-hydroxy-6-hydroxymethyldihydropteridine diphosphokinase: CO701_17720.
(9) From the product of step 7: 6-(Hydroxymethyl)-7,8-dihydropterin => Dihydropteroate. 6-(Hydroxymethyl)-7,8-dihydropterin + 4-Aminobenzoate <=> Dihydropteroate + H2O (R03066, EC 2.5.1.15). Catalysed by dihydropteroate synthase: CO701_00625.
(10) From the product of step 8: 6-Hydroxymethyl-7,8-dihydropterin diphosphate => Dihydropteroate. 6-Hydroxymethyl-7,8-dihydropterin diphosphate + 4-Aminobenzoate <=> Diphosphate + Dihydropteroate (R03067, EC 2.5.1.15). Catalysed by dihydropteroate synthase: CO701_00625.
(11) Dihydropteroate => Dihydrofolate. ATP + Dihydropteroate + L-Glutamate <=> ADP + Orthophosphate + Dihydrofolate (R02237, EC 6.3.2.12, 6.3.2.17). Catalysed by dihydrofolate synthase / folylpolyglutamate synthase: CO701_06325.
(12) Dihydrofolate <=> Tetrahydrofolate. Tetrahydrofolate + NAD+ <=> Dihydrofolate + NADH + H+ (R00936, EC 1.5.1.3). Catalysed by dihydrofolate reductase: CO701_18160; dihydromonapterin reductase / dihydrofolate reductase: CO701_10800. Alternatively: Tetrahydrofolate + NADP+ <=> Dihydrofolate + NADPH + H+ (R00939, EC 1.5.1.3). Catalysed by dihydrofolate reductase: CO701_18160; dihydromonapterin reductase / dihydrofolate reductase: CO701_10800.

PreQ1 biosynthesis, GTP => 7-Aminomethyl-7-deazaguanine (module M00988, complete in this genome):
(1) GTP => Formamidopyrimidine nucleoside triphosphate. Reaction R00428 (CO701_07120), as in step 1 of module M00126.
(2) Formamidopyrimidine nucleoside triphosphate => 2,5-Diaminopyrimidine nucleoside triphosphate. Reaction R05046 (CO701_07120), as in step 2 of module M00126.
(3) 2,5-Diaminopyrimidine nucleoside triphosphate => 2,5-Diamino-6-(5'-triphosphoryl-3',4'-trihydroxy-2'-oxopentyl)-amino-4-oxopyrimidine. Reaction R05048 (CO701_07120), as in step 3 of module M00126.
(4) 2,5-Diamino-6-(5'-triphosphoryl-3',4'-trihydroxy-2'-oxopentyl)-amino-4-oxopyrimidine => 7,8-Dihydroneopterin 3'-triphosphate. Reaction R04639 (CO701_07120), as in step 4 of module M00126.
(5) 7,8-Dihydroneopterin 3'-triphosphate => 6-Carboxy-5,6,7,8-tetrahydropterin. 7,8-Dihydroneopterin 3'-triphosphate + H2O <=> 6-Carboxy-5,6,7,8-tetrahydropterin + Acetaldehyde + Triphosphate (R09959, EC 4.1.2.50). Catalysed by 6-pyruvoyltetrahydropterin/6-carboxytetrahydropterin synthase: queD (CO701_03530).
(6) 6-Carboxy-5,6,7,8-tetrahydropterin => 7-Carboxy-7-carbaguanine. 6-Carboxy-5,6,7,8-tetrahydropterin <=> 7-Carboxy-7-carbaguanine + Ammonia (R10002, EC 4.3.99.3). Catalysed by 7-carboxy-7-deazaguanine synthase: CO701_03525.
(7) 7-Carboxy-7-carbaguanine => 7-Cyano-7-carbaguanine. 2 ATP + Ammonia + 7-Carboxy-7-carbaguanine <=> 2 AMP + 2 Diphosphate + 7-Cyano-7-carbaguanine (R09978, EC 6.3.4.20). Catalysed by 7-cyano-7-deazaguanine synthase: CO701_16510.
(8) 7-Cyano-7-carbaguanine => 7-Aminomethyl-7-carbaguanine. 7-Aminomethyl-7-carbaguanine + 2 NADP+ <=> 7-Cyano-7-carbaguanine + 2 NADPH + 2 H+ (R07605, EC 1.7.1.13). Catalysed by 7-cyano-7-deazaguanine reductase: CO701_03425.

Molybdenum cofactor biosynthesis, GTP => molybdenum cofactor (module M00880, complete in this genome):
(1) GTP => (8S)-3',8-Cyclo-7,8-dihydroguanosine 5'-triphosphate. GTP + S-Adenosyl-L-methionine + Reduced acceptor <=> (8S)-3',8-Cyclo-7,8-dihydroguanosine 5'-triphosphate + 5'-Deoxyadenosine + L-Methionine + Acceptor (R09394, EC 4.1.99.22). Catalysed by GTP 3',8-cyclase: CO701_14870.
(2) (8S)-3',8-Cyclo-7,8-dihydroguanosine 5'-triphosphate => Precursor Z. (8S)-3',8-Cyclo-7,8-dihydroguanosine 5'-triphosphate + H2O <=> Precursor Z + Diphosphate (R11372, EC 4.6.1.17). Catalysed by cyclic pyranopterin monophosphate synthase: moaC (CO701_14860).
(3) Precursor Z => Molybdopterin. Precursor Z + 2 Thiocarboxy-[sulfur-carrier protein] <=> Molybdopterin + 2 Sulfur-carrier protein (R09395, EC 2.8.1.12). Catalysed by molybdopterin synthase catalytic subunit: CO701_14850.
(4) Molybdopterin => Adenylated molybdopterin. ATP + Molybdopterin <=> Diphosphate + Adenylated molybdopterin (R09726, EC 2.7.7.75). Catalysed by molybdopterin adenylyltransferase: moaB (CO701_14865); molybdopterin adenylyltransferase: CO701_18360.
(5) Adenylated molybdopterin => Molybdoenzyme molybdenum cofactor. Adenylated molybdopterin + Molybdate <=> Molybdoenzyme molybdenum cofactor + AMP + H2O (R09735, EC 2.10.1.1). Catalysed by molybdopterin molybdotransferase: CO701_14635.

Further reactions:
GTP => 2,5-Diamino-6-(5-phospho-D-ribosylamino)pyrimidin-4(3H)-one. GTP + 4 H2O <=> Formate + 2,5-Diamino-6-(5-phospho-D-ribosylamino)pyrimidin-4(3H)-one + 2 Orthophosphate (R00425, EC 3.5.4.25). Catalysed by GTP cyclohydrolase II: ribA (CO701_09050).
7,8-Dihydroneopterin 3'-triphosphate => 6-Pyruvoyltetrahydropterin. 7,8-Dihydroneopterin 3'-triphosphate <=> 6-Pyruvoyltetrahydropterin + Triphosphate (R04286, EC 4.2.3.12). Catalysed by 6-pyruvoyltetrahydropterin/6-carboxytetrahydropterin synthase: queD.
7,8-Dihydroneopterin 3'-triphosphate <=> 7,8-Dihydromonapterin 3'-triphosphate (R11082, EC 5.1.99.7). Catalysed by D-erythro-7,8-dihydroneopterin triphosphate epimerase: CO701_06400.
7,8-Dihydroneopterin => 7,8-Dihydroxanthopterin. 7,8-Dihydroneopterin + Oxygen <=> 7,8-Dihydroxanthopterin + Formate + Glycolaldehyde (R11037, EC 1.13.11.81). Catalysed by 7,8-dihydroneopterin aldolase/epimerase/oxygenase: folB.
7,8-Dihydroneopterin <=> 7,8-Dihydromonapterin (R11073, EC 5.1.99.8). Catalysed by 7,8-dihydroneopterin aldolase/epimerase/oxygenase: folB.
7,8-Dihydromonapterin => 5,6,7,8-Tetrahydromonapterin. 5,6,7,8-Tetrahydromonapterin + NADP+ <=> 7,8-Dihydromonapterin + NADPH + H+ (R11019, EC 1.5.1.50). Catalysed by dihydromonapterin reductase / dihydrofolate reductase: CO701_10800.
4-(beta-D-Ribofuranosyl)aniline 5'-phosphate + 6-Hydroxymethyl-7,8-dihydropterin diphosphate => N-[(7,8-Dihydropterin-6-yl)methyl]-4-(beta-D-ribofuranosyl)aniline 5'-phosphate. 6-Hydroxymethyl-7,8-dihydropterin diphosphate + 4-(beta-D-Ribofuranosyl)aniline 5'-phosphate <=> N-[(7,8-Dihydropterin-6-yl)methyl]-4-(beta-D-ribofuranosyl)aniline 5'-phosphate + Diphosphate (R10339, EC 2.5.1.105). Catalysed by 7,8-dihydropterin-6-yl-methyl-4-(beta-D-ribofuranosyl)aminobenzene 5'-phosphate synthase: CO701_16050.
Dihydrofolate <=> Folate. Dihydrofolate + NAD+ <=> Folate + NADH + H+ (R02235, EC 1.5.1.3). Catalysed by dihydrofolate reductase: CO701_18160.
Folate => Tetrahydrofolate. Tetrahydrofolate + 2 NAD+ <=> Folate + 2 NADH + 2 H+ (R00937, EC 1.5.1.3). Catalysed by dihydrofolate reductase: CO701_18160.
Tetrahydrofolate <=> THF-L-glutamate. ATP + Tetrahydrofolate + L-Glutamate <=> ADP + Orthophosphate + THF-L-glutamate (R00942, EC 6.3.2.17). Catalysed by dihydrofolate synthase / folylpolyglutamate synthase: CO701_06325.
Folate => Tetrahydrofolate. Tetrahydrofolate + 2 NADP+ <=> Folate + 2 NADPH + 2 H+ (R00940, EC 1.5.1.3). Catalysed by dihydrofolate reductase: CO701_18160.
Dihydrofolate <=> Folate. Dihydrofolate + NADP+ <=> Folate + NADPH + H+ (R02236, EC 1.5.1.3). Catalysed by dihydrofolate reductase: CO701_18160.
7,8-Dihydrobiopterin => Tetrahydrobiopterin. Tetrahydrobiopterin + NADP+ <=> 7,8-Dihydrobiopterin + NADPH + H+ (R11765, EC 1.5.1.3). Catalysed by dihydrofolate reductase: CO701_18160.
Molybdoenzyme molybdenum cofactor => Guanylyl molybdenum cofactor. Molybdoenzyme molybdenum cofactor + GTP <=> Guanylyl molybdenum cofactor + Diphosphate (R11581, EC 2.7.7.77). Catalysed by molybdenum cofactor guanylyltransferase: mobA (CO701_21485).
Chorismate => 4-Amino-4-deoxychorismate. Chorismate + L-Glutamine <=> 4-Amino-4-deoxychorismate + L-Glutamate (R01716, EC 2.6.1.85). Catalysed by para-aminobenzoate synthetase component II: CO701_23900; para-aminobenzoate synthetase component I: pabB (CO701_08410).
4-Amino-4-deoxychorismate => 4-Aminobenzoate. 4-Amino-4-deoxychorismate <=> 4-Aminobenzoate + Pyruvate (R05553, EC 4.1.3.38). Catalysed by 4-amino-4-deoxychorismate lyase: CO701_13355.
THF-polyglutamate <=> THF-polyglutamate. ATP + THF-polyglutamate(n) + L-Glutamate <=> ADP + Orthophosphate + THF-polyglutamate(n+1) (R04241, EC 6.3.2.17). Catalysed by dihydrofolate synthase / folylpolyglutamate synthase: CO701_06325.

Modules complete in this genome:
Tetrahydrofolate biosynthesis, GTP => THF (M00126)
Molybdenum cofactor biosynthesis, GTP => molybdenum cofactor (M00880)
PreQ1 biosynthesis, GTP => 7-Aminomethyl-7-deazaguanine (M00988)
